Organism: Fragaria vesca
Source: PlantRegMap
Method: promoter motif matches that lie in conserved elements or pass the FunTFBS conservation filter

Targets with a functional binding site (FunTFBS) (27):
gene16125-v1.0-hybrid, gene03765-v1.0-hybrid, gene26112-v1.0-hybrid, gene32492-v1.0-hybrid, gene08494-v1.0-hybrid, gene12337-v1.0-hybrid, gene18302-v1.0-hybrid, gene25633-v1.0-hybrid, gene07624-v1.0-hybrid, gene21769-v1.0-hybrid, gene00848-v1.0-hybrid, gene22465-v1.0-hybrid, gene11636-v1.0-hybrid, gene04442-v1.0-hybrid, gene30765-v1.0-hybrid, gene05486-v1.0-hybrid, gene21838-v1.0-hybrid, gene28393-v1.0-hybrid, gene30766-v1.0-hybrid, gene23877-v1.0-hybrid, gene32248-v1.0-hybrid, gene32491-v1.0-hybrid, gene02625-v1.0-hybrid, gene20926-v1.0-hybrid, gene05673-v1.0-hybrid,
gene34704-v1.0-hybrid, gene29498-v1.0-hybrid

Targets with a motif in a conserved element (192):
gene00375-v1.0-hybrid, gene00640-v1.0-hybrid, gene01328-v1.0-hybrid, gene01355-v1.0-hybrid, gene01569-v1.0-hybrid, gene01880-v1.0-hybrid, gene02138-v1.0-hybrid, gene02209-v1.0-hybrid, gene02308-v1.0-hybrid, gene02550-v1.0-hybrid, gene02673-v1.0-hybrid, gene03198-v1.0-hybrid, gene03199-v1.0-hybrid, gene03445-v1.0-hybrid, gene03493-v1.0-hybrid, gene03575-v1.0-hybrid, gene04857-v1.0-hybrid, gene04895-v1.0-hybrid, gene04896-v1.0-hybrid, gene05024-v1.0-hybrid, gene05153-v1.0-hybrid, gene05174-v1.0-hybrid, gene05400-v1.0-hybrid, gene05598-v1.0-hybrid, gene05778-v1.0-hybrid,
gene05902-v1.0-hybrid, gene06114-v1.0-hybrid, gene06115-v1.0-hybrid, gene06318-v1.0-hybrid, gene06359-v1.0-hybrid, gene06588-v1.0-hybrid, gene06731-v1.0-hybrid, gene06837-v1.0-hybrid, gene07394-v1.0-hybrid, gene07656-v1.0-hybrid, gene08107-v1.0-hybrid, gene08322-v1.0-hybrid, gene08325-v1.0-hybrid, gene08415-v1.0-hybrid, gene08416-v1.0-hybrid, gene08472-v1.0-hybrid, gene08519-v1.0-hybrid, gene08591-v1.0-hybrid, gene08600-v1.0-hybrid, gene08608-v1.0-hybrid, gene09104-v1.0-hybrid, gene09134-v1.0-hybrid, gene09239-v1.0-hybrid, gene09248-v1.0-hybrid, gene09249-v1.0-hybrid,
gene09297-v1.0-hybrid, gene09326-v1.0-hybrid, gene09385-v1.0-hybrid, gene09392-v1.0-hybrid, gene09433-v1.0-hybrid, gene09494-v1.0-hybrid, gene09721-v1.0-hybrid, gene10038-v1.0-hybrid, gene10130-v1.0-hybrid, gene10191-v1.0-hybrid, gene10276-v1.0-hybrid, gene10457-v1.0-hybrid, gene10630-v1.0-hybrid, gene10631-v1.0-hybrid, gene10781-v1.0-hybrid, gene10933-v1.0-hybrid, gene11286-v1.0-hybrid, gene11313-v1.0-hybrid, gene11409-v1.0-hybrid, gene11410-v1.0-hybrid, gene11626-v1.0-hybrid, gene11992-v1.0-hybrid, gene12044-v1.0-hybrid, gene12352-v1.0-hybrid, gene12807-v1.0-hybrid,
gene13211-v1.0-hybrid, gene13225-v1.0-hybrid, gene13349-v1.0-hybrid, gene13627-v1.0-hybrid, gene13903-v1.0-hybrid, gene14482-v1.0-hybrid, gene14483-v1.0-hybrid, gene14564-v1.0-hybrid, gene14614-v1.0-hybrid, gene14630-v1.0-hybrid, gene15221-v1.0-hybrid, gene15463-v1.0-hybrid, gene15498-v1.0-hybrid, gene16057-v1.0-hybrid, gene16208-v1.0-hybrid, gene16308-v1.0-hybrid, gene16332-v1.0-hybrid, gene16362-v1.0-hybrid, gene16494-v1.0-hybrid, gene16497-v1.0-hybrid, gene16505-v1.0-hybrid, gene16572-v1.0-hybrid, gene16789-v1.0-hybrid, gene17569-v1.0-hybrid, gene17613-v1.0-hybrid,
gene17699-v1.0-hybrid, gene18103-v1.0-hybrid, gene18231-v1.0-hybrid, gene18306-v1.0-hybrid, gene18324-v1.0-hybrid, gene18334-v1.0-hybrid, gene18626-v1.0-hybrid, gene18637-v1.0-hybrid, gene18915-v1.0-hybrid, gene18979-v1.0-hybrid, gene19217-v1.0-hybrid, gene19226-v1.0-hybrid, gene19254-v1.0-hybrid, gene19510-v1.0-hybrid, gene19763-v1.0-hybrid, gene19865-v1.0-hybrid, gene20953-v1.0-hybrid, gene20990-v1.0-hybrid, gene21142-v1.0-hybrid, gene21194-v1.0-hybrid, gene21195-v1.0-hybrid, gene21284-v1.0-hybrid, gene21285-v1.0-hybrid, gene21582-v1.0-hybrid, gene21763-v1.0-hybrid,
gene21934-v1.0-hybrid, gene22202-v1.0-hybrid, gene22660-v1.0-hybrid, gene22975-v1.0-hybrid, gene23615-v1.0-hybrid, gene23709-v1.0-hybrid, gene23826-v1.0-hybrid, gene23827-v1.0-hybrid, gene23873-v1.0-hybrid, gene23995-v1.0-hybrid, gene24024-v1.0-hybrid, gene24038-v1.0-hybrid, gene24095-v1.0-hybrid, gene24096-v1.0-hybrid, gene24143-v1.0-hybrid, gene24496-v1.0-hybrid, gene25152-v1.0-hybrid, gene25550-v1.0-hybrid, gene25579-v1.0-hybrid, gene25742-v1.0-hybrid, gene25781-v1.0-hybrid, gene25886-v1.0-hybrid, gene25917-v1.0-hybrid, gene26062-v1.0-hybrid, gene26495-v1.0-hybrid,
gene26687-v1.0-hybrid, gene27033-v1.0-hybrid, gene27105-v1.0-hybrid, gene27194-v1.0-hybrid, gene27202-v1.0-hybrid, gene27315-v1.0-hybrid, gene27464-v1.0-hybrid, gene27630-v1.0-hybrid, gene27701-v1.0-hybrid, gene28087-v1.0-hybrid, gene28151-v1.0-hybrid, gene28188-v1.0-hybrid, gene28315-v1.0-hybrid, gene28394-v1.0-hybrid, gene28672-v1.0-hybrid, gene29150-v1.0-hybrid, gene29176-v1.0-hybrid, gene29177-v1.0-hybrid, gene29283-v1.0-hybrid, gene29390-v1.0-hybrid, gene29451-v1.0-hybrid, gene29460-v1.0-hybrid, gene29666-v1.0-hybrid, gene29676-v1.0-hybrid, gene29864-v1.0-hybrid,
gene29897-v1.0-hybrid, gene30682-v1.0-hybrid, gene30694-v1.0-hybrid, gene30875-v1.0-hybrid, gene31040-v1.0-hybrid, gene31296-v1.0-hybrid, gene31556-v1.0-hybrid, gene31679-v1.0-hybrid, gene31723-v1.0-hybrid, gene32087-v1.0-hybrid, gene32241-v1.0-hybrid, gene32242-v1.0-hybrid, gene32547-v1.0-hybrid, gene32599-v1.0-hybrid, gene33864-v1.0-hybrid, gene34695-v1.0-hybrid, gene35016-v1.0-hybrid

Regulon: gene19141-v1.0-hybrid targets
